Pathway: Lysosome - Cebus imitator (Panamanian white-faced capuchin)
KEGG pathway cimi04142
Organism: Cebus imitator (Panamanian white-faced capuchin) (Eukaryotes > Animals > Mammals > Primates)
Projected from a reference pathway through KEGG orthologs, so not all of it need apply to this organism.
Class: Cellular Processes > Transport and catabolism

Genes
* PIKFYVE (108316723): 1-phosphatidylinositol 3-phosphate 5-kinase isoform X1 [K00921; EC 2.7.1.150]
* LIPA (108290340): lysosomal acid lipase/cholesteryl ester hydrolase [K01052; EC 3.1.1.13]
* PPT1 (108288842): palmitoyl-protein thioesterase 1 [K01074; EC 3.1.2.22]
* PPT2 (108300107): lysosomal thioesterase PPT2 isoform X1 [K01074; EC 3.1.2.22]
* NAGPA (108287537): N-acetylglucosamine-1-phosphodiester alpha-N-acetylglucosaminidase isoform X1 [K01125; EC 3.1.4.45]
* GALNS (108292811): N-acetylgalactosamine-6-sulfatase isoform X1 [K01132; EC 3.1.6.4]
* ARSA (108286847): arylsulfatase A [K01134; EC 3.1.6.8]
* ARSB (108303775): arylsulfatase B isoform X1 [K01135; EC 3.1.6.12]
* IDS (108297164): iduronate 2-sulfatase [K01136; EC 3.1.6.13]
* GNS (108288396): N-acetylglucosamine-6-sulfatase [K01137; EC 3.1.6.14]
* DNASE2 (108282012): deoxyribonuclease-2-alpha [K01158; EC 3.1.22.1]
* NEU1 (108299885): sialidase-1 [K01186; EC 3.2.1.18]
* GLA (108287436): alpha-galactosidase A [K01189; EC 3.2.1.22]
* MANBA (108289252): beta-mannosidase isoform X1 [K01192; EC 3.2.1.25]
* GUSB (108290019): beta-glucuronidase [K01195; EC 3.2.1.31]
* HYAL2 (108285353): hyaluronidase-2 [K01197; EC 3.2.1.35]
* HYAL1 (108286477): hyaluronidase-1 isoform X1 [K01197; EC 3.2.1.35]
* HYAL3 (108287604): hyaluronidase-3 isoform X1 [K01197; EC 3.2.1.35]
* 108288649: hyaluronidase-4-like [K01197; EC 3.2.1.35]
* 108288675: hyaluronidase-4 [K01197; EC 3.2.1.35]
* SPAM1 (108288676): hyaluronidase PH-20 isoform X1 [K01197; EC 3.2.1.35]
* GBA1 (108292482): lysosomal acid glucosylceramidase [K01201; EC 3.2.1.45]
* GALC (108301471): galactocerebrosidase isoform X1 [K01202; EC 3.2.1.46]
* NAGA (108290476): alpha-N-acetylgalactosaminidase [K01204; EC 3.2.1.49]
* NAGLU (108289818): alpha-N-acetylglucosaminidase [K01205; EC 3.2.1.50]
* FUCA2 (108305660): plasma alpha-L-fucosidase isoform X1 [K01206; EC 3.2.1.51]
* FUCA1 (108308654): tissue alpha-L-fucosidase [K01206; EC 3.2.1.51]
* IDUA (108311550): alpha-L-iduronidase [K01217; EC 3.2.1.76]
* CTSC (108293821): dipeptidyl peptidase 1 isoform X1 [K01275; EC 3.4.14.1]
* TPP1 (108288319): tripeptidyl-peptidase 1 [K01279; EC 3.4.14.9]
* CTSG (108297942): cathepsin G [K01319; EC 3.4.21.20]
* CTSB (108312520): cathepsin B isoform X2 [K01363; EC 3.4.22.1]
* CTSL (108316997): procathepsin L isoform X1 [K01365; EC 3.4.22.15]
* CTSH (108298612): pro-cathepsin H [K01366; EC 3.4.22.16]
* CTSS (108316466): cathepsin S isoform X1 [K01368; EC 3.4.22.27]
* LGMN (108316840): legumain [K01369; EC 3.4.22.34]
* CTSK (108316465): cathepsin K [K01371; EC 3.4.22.38]
* CTSF (108310207): LOW QUALITY PROTEIN: cathepsin F [K01373; EC 3.4.22.41]
* CTSO (108302430): cathepsin O [K01374; EC 3.4.22.42]
* CTSV (108316998): cathepsin L2 [K01375; EC 3.4.22.43]
* CTSD (108297748): cathepsin D [K01379; EC 3.4.23.5]
* CTSE (108302071): cathepsin E [K01382; EC 3.4.23.34]
* AGA (108313697): N(4)-(beta-N-acetylglucosaminyl)-L-asparaginase [K01444; EC 3.5.1.26]
* SGSH (108301712): N-sulphoglucosamine sulphohydrolase isoform X1 [K01565; EC 3.10.1.1]
* ATP6V1H (108306704): V-type proton ATPase subunit H isoform X1 [K02144]
* ATP6V1A (108317406): V-type proton ATPase catalytic subunit A [K02145; EC 7.1.2.2]
* ATP6V0D2 (108299485): V-type proton ATPase subunit d 2 [K02146]
* ATP6V0D1 (108311748): V-type proton ATPase subunit d 1 [K02146]
* 108285879: LOW QUALITY PROTEIN: V-type proton ATPase subunit B, brain isoform-like [K02147]
* ATP6V1B1 (108299631): V-type proton ATPase subunit B, kidney isoform isoform X2 [K02147]
* ATP6V1B2 (108312016): V-type proton ATPase subunit B, brain isoform [K02147]
* ATP6V1C2 (108302163): V-type proton ATPase subunit C 2 isoform X1 [K02148]
* ATP6V1C1 (108304661): V-type proton ATPase subunit C 1 [K02148]
* ATP6V1D (108284134): V-type proton ATPase subunit D [K02149]
* 108289712: V-type H+-transporting ATPase subunit E [K02150]
* ATP6V1E2 (108292087): V-type proton ATPase subunit E 2 [K02150]
* ATP6V1E1 (108294865): V-type proton ATPase subunit E 1 [K02150]
* ATP6V1F (108318474): V-type proton ATPase subunit F [K02151]
* ATP6V1G3 (108287566): V-type proton ATPase subunit G 3 [K02152]
* ATP6V1G2 (108299860): V-type proton ATPase subunit G 2 isoform X1 [K02152]
* ATP6V1G1 (108305590): V-type proton ATPase subunit G 1 [K02152]
* 108288290: V-type H+-transporting ATPase subunit e [K02153]
* 108290299: V-type H+-transporting ATPase subunit e [K02153]
* 108298133: V-type H+-transporting ATPase subunit e [K02153]
* ATP6V0A4 (108286441): V-type proton ATPase 116 kDa subunit a [K02154]
* ATP6V0A1 (108289768): V-type proton ATPase 116 kDa subunit a1 [K02154]
* TCIRG1 (108310171): V-type proton ATPase 116 kDa subunit a3 isoform X1 [K02154]
* ATP6V0A2 (108315197): V-type proton ATPase 116 kDa subunit a2 isoform X1 [K02154]
* ATP6V0C (108291022): V-type proton ATPase 16 kDa proteolipid subunit [K02155]
* ATP6V0B (108312715): V-type proton ATPase 21 kDa proteolipid subunit isoform X1 [K03661]
* ATP6AP1 (108298084): V-type proton ATPase subunit S1 [K03662]
* LAMTOR3 (108291177): ragulator complex protein LAMTOR3 [K04370]
* 108292993: ragulator complex protein LAMTOR3 [K04370]
* 108310826: ragulator complex protein LAMTOR3 [K04370]
* CLTA (108314270): clathrin light chain A isoform X1 [K04644]
* CLTB (108292125): clathrin light chain B [K04645]
* CLTCL1 (108291641): clathrin heavy chain 2 isoform X1 [K04646]
* CLTC (108312072): LOW QUALITY PROTEIN: clathrin heavy chain 1 [K04646]
* MCOLN1 (108283676): mucolipin 1 [K04992]
* MCOLN2 (108283474): mucolipin 2 [K04993]
* MCOLN3 (108283476): mucolipin 3 [K04994]
* CLCN7 (108290905): H(+)/Cl(-) exchange transporter 7 [K05016]
* TLR3 (108288133): toll-like receptor 3 [K05401]
* TLR7 (108289374): toll-like receptor 7 [K05404]
* ABCA2 (108287249): ATP-binding cassette, subfamily A (ABC1), member 2 [K05642]
* ABCA5 (108281675): ATP-binding cassette, subfamily A (ABC1), member 5 [K05648]
* ABCB9 (108315176): ATP-binding cassette, subfamily B (MDR/TAP), member 9 [K05656]
* PLA2G15 (108311838): phospholipase A2 group XV isoform X1 [K06129; EC 3.1.1.5]
* CD63 (108296822): CD63 antigen [K06497]
* CD68 (108306566): CD68 antigen [K06501]
* LAMP2 (108294450): lysosome-associated membrane glycoprotein 2 isoform X1 [K06528]
* 108297103: lysosome-associated membrane glycoprotein 1 [K06528]
* CD164 (108281735): CD164 antigen [K06546]
* LAMP3 (108311056): lysosomal-associated membrane protein 3 [K06562]
* IGF2R (108310865): cation-independent mannose-6-phosphate receptor [K06564]
* MTOR (108285700): serine/threonine-protein kinase mTOR [K07203; EC 2.7.11.1]
* RPTOR (108301563): regulatory-associated protein of mTOR [K07204]
* RAB7A (108291524): ras-related protein Rab-7a [K07897; EC 3.6.5.2]
* ARL8B (108292030): ADP-ribosylation factor-like protein 8 [K07955]
* ARL8A (108297453): ADP-ribosylation factor-like protein 8 [K07955]
* SLC2A6 (108292309): MFS transporter, SP family, solute carrier family 2 (facilitated glucose transporter), member 6 [K08144]
* GNPTAB (108294731): N-acetylglucosamine-1-phosphotransferase subunits alpha/beta [K08239; EC 2.7.8.17]
* MLST8 (108290923): target of rapamycin complex subunit LST8 [K08266]
* BLOC1S4 (108311617): biogenesis of lysosome-related organelles complex 1 subunit 4 [K08366]
* STX17 (108303868): syntaxin-17 isoform X1 [K08491]
* SNAP29 (108296211): synaptosomal-associated protein 29 [K08509]
* VAMP8 (108295697): vesicle-associated membrane protein 8 [K08512]
* VAMP7 (108294371): vesicle-associated membrane protein 7 isoform X1 [K08515]
* NAPSA (108292001): napsin-A [K08565; EC 3.4.23.-]
* 108292002: napsin-A-like [K08565; EC 3.4.23.-]
* CTSZ (108285925): cathepsin Z [K08568; EC 3.4.18.1]
* CTSW (108310383): cathepsin W isoform X1 [K08569; EC 3.4.22.-]
* TFE3 (108298369): transcription factor E3 isoform X1 [K09105]
* MITF (108314073): microphthalmia-associated transcription factor isoform X1 [K09455]
* GNPTG (108290902): N-acetylglucosamine-1-phosphate transferase, gamma subunit [K10087]
* 119470019: N-acetylglucosamine-1-phosphate transferase, gamma subunit [K10087]
* M6PR (108291864): cation-dependent mannose-6-phosphate receptor [K10089]
* 108304429: LOW QUALITY PROTEIN: cation-dependent mannose-6-phosphate receptor-like [K10089]
* 108315287: toll-like receptor 9 [K10161]
* TLR8 (108289376): toll-like receptor 8 [K10170]
* HGSNAT (108316202): heparan-alpha-glucosaminide N-acetyltransferase isoform X2 [K10532; EC 2.3.1.78]
* TELO2 (108290910): telomere length regulation protein TEL2 homolog [K11137]
* AP2A2 (108288760): AP-2 complex subunit alpha-2 isoform X1 [K11824]
* AP2A1 (108292022): AP-2 complex subunit alpha-1 isoform X1 [K11824]
* AP2B1 (108308420): AP-2 complex subunit beta-1 [K11825]
* 108309251: AP-2 complex subunit beta-1 [K11825]
* AP2M1 (108311071): AP-2 complex subunit mu-1 [K11826]
* AP2S1 (108283831): AP-2 complex subunit sigma-1 [K11827]
* SLC17A5 (108301240): MFS transporter, ACS family, solute carrier family 17 (sodium-dependent inorganic phosphate cotransporter), member 5 [K12301]
* ENTPD4 (108318577): ectonucleoside triphosphate diphosphohydrolase 4 isoform X1 [K12305; EC 3.6.1.6]
* MFSD8 (108310603): MFS transporter, DHA1 family, ceroid-lipofuscinosis neuronal protein 7 [K12307]
* GLB1 (108299428): beta-galactosidase isoform X1 [K12309; EC 3.2.1.23]
* CTBS (108283467): di-N-acetylchitobiase [K12310; EC 3.2.1.-]
* MAN2B1 (108282056): lysosomal alpha-mannosidase isoform X1 [K12311; EC 3.2.1.24]
* GAA (108301715): lysosomal alpha-glucosidase isoform X1 [K12316; EC 3.2.1.20]
* SLC11A1 (108309053): natural resistance-associated macrophage protein 1 [K12347]
* ASAH1 (108311996): acid ceramidase isoform X1 [K12348; EC 3.5.1.23]
* SMPD1 (108288336): sphingomyelin phosphodiesterase isoform X1 [K12350; EC 3.1.4.12]
* CLN6 (108292613): ceroid-lipofuscinosis neuronal protein 6 [K12359]
* CLN8 (108284428): ceroid-lipofuscinosis neuronal protein 8 [K12360]
* HEXB (108303712): beta-hexosaminidase subunit beta [K12373; EC 3.2.1.52]
* HEXA (108317524): beta-hexosaminidase subunit alpha [K12373; EC 3.2.1.52]
* PSAPL1 (108311603): proactivator polypeptide-like 1 [K12382]
* PSAP (108318083): prosaposin isoform X1 [K12382]
* GM2A (108293556): ganglioside GM2 activator [K12383]
* SCARB2 (108293430): lysosome membrane protein 2 [K12384]
* NPC1 (108282618): Niemann-Pick C1 protein [K12385]
* CTNS (108291741): cystinosin isoform X1 [K12386]
* 108288609: lysosomal-associated transmembrane protein [K12387]
* LAPTM5 (108302329): lysosomal-associated transmembrane protein [K12387]
* LAPTM4A (108302691): lysosomal-associated transmembrane protein [K12387]
* 108307153: lysosomal-associated transmembrane protein [K12387]
* SORT1 (108283105): sortilin [K12388]
* CLN3 (108296632): battenin [K12389]
* CLN5 (108282829): ceroid-lipofuscinosis neuronal protein 5 [K12390]
* AP1G1 (108311657): AP-1 complex subunit gamma-1 [K12391]
* AP1G2 (108315355): AP-1 complex subunit gamma-1 [K12391]
* AP1B1 (108283257): AP-1 complex subunit beta-1 [K12392]
* AP1M2 (108283685): AP-1 complex subunit mu [K12393]
* AP1M1 (108284466): AP-1 complex subunit mu [K12393]
* AP1S2 (108296708): AP-1 complex subunit sigma 1/2 [K12394]
* AP1S1 (108307959): AP-1 complex subunit sigma 1/2 [K12394]
* AP1S3 (108304809): AP-1 complex subunit sigma-3 [K12395]
* AP3D1 (108293129): AP-3 complex subunit delta [K12396]
* AP3B2 (108285241): AP-3 complex subunit beta [K12397]
* AP3B1 (108303759): AP-3 complex subunit beta [K12397]
* AP3M2 (108316183): AP-3 complex subunit mu [K12398]
* AP3M1 (108317892): AP-3 complex subunit mu [K12398]
* AP3S1 (108285032): AP-3 complex subunit sigma [K12399]
* AP3S2 (108295238): AP-3 complex subunit sigma [K12399]
* AP4E1 (108295587): AP-4 complex subunit epsilon-1 [K12400]
* AP4B1 (108301178): AP-4 complex subunit beta-1 [K12401]
* AP4M1 (108308016): AP-4 complex subunit mu-1 [K12402]
* AP4S1 (108310531): AP-4 complex subunit sigma-1 [K12403]
* GGA1 (108289479): ADP-ribosylation factor-binding protein GGA [K12404]
* GGA2 (108308521): ADP-ribosylation factor-binding protein GGA [K12404]
* GGA3 (108309410): ADP-ribosylation factor-binding protein GGA [K12404]
* CTSA (108313034): lysosomal protective protein isoform X1 [K13289; EC 3.4.16.5]
* NPC2 (108304372): Niemann-Pick C2 protein [K13443]
* 108307977: Niemann-Pick C2 protein [K13443]
* SUMF1 (108292038): formylglycine-generating enzyme isoform X1 [K13444; EC 1.8.3.7]
* TPCN2 (108294141): LOW QUALITY PROTEIN: two pore calcium channel protein 2 [K14077]
* SLC36A4 (108282465): solute carrier family 36 (proton-coupled amino acid transporter) [K14209]
* SLC36A3 (108293557): solute carrier family 36 (proton-coupled amino acid transporter) [K14209]
* SLC36A2 (108293560): solute carrier family 36 (proton-coupled amino acid transporter) [K14209]
* SLC36A1 (108312542): solute carrier family 36 (proton-coupled amino acid transporter) [K14209]
* ACP5 (108281975): tartrate-resistant acid phosphatase type 5 [K14379; EC 3.1.3.2]
* ACP2 (108304851): lysosomal acid phosphatase [K14410; EC 3.1.3.2]
* SLC15A4 (108286595): solute carrier family 15 (peptide/histidine transporter), member 3/4 [K14638]
* SLC15A3 (108306037): solute carrier family 15 (peptide/histidine transporter), member 3/4 [K14638]
* SLC38A9 (108317971): solute carrier family 38 (sodium-coupled neutral amino acid transporter), member 9 [K14995]
* SLC29A2 (108310215): solute carrier family 29 (equilibrative nucleoside transporter), member 1/2/3 [K15014]
* SLC29A1 (108317151): solute carrier family 29 (equilibrative nucleoside transporter), member 1/2/3 [K15014]
* SLC29A3 (108318089): solute carrier family 29 (equilibrative nucleoside transporter), member 1/2/3 [K15014]
* TFEB (108317075): transcription factor EB [K15590]
* AKT1S1 (108292019): proline-rich AKT1 substrate 1 isoform X3 [K16184]
* RRAGA (108284017): ras-related GTP-binding protein A [K16185]
* RRAGB (108294874): ras-related GTP-binding protein B isoform X1 [K16185]
* 108304926: Ras-related GTP-binding protein A/B [K16185]
* RRAGD (108288014): ras-related GTP-binding protein D [K16186]
* RRAGC (108296293): ras-related GTP-binding protein C [K16186]
* LAMTOR5 (108283139): ragulator complex protein LAMTOR5 [K16344]
* 119473141: ragulator complex protein LAMTOR5 [K16344]
* 108294163: biogenesis of lysosome-related organelles complex 1 subunit 2 [K16750]
* BLOC1S2 (108306375): biogenesis of lysosome-related organelles complex 1 subunit 2 [K16750]
* TPCN1 (108314338): two pore calcium channel protein 1 [K16896]
* VPS26B (108289534): vacuolar protein sorting-associated protein 26A/B [K18466]
* VPS26A (108318128): vacuolar protein sorting-associated protein 26A/B [K18466]
* VPS29 (108313625): vacuolar protein sorting-associated protein 29 [K18467]
* VPS35 (108295601): vacuolar protein sorting-associated protein 35 [K18468]
* AP5B1 (108310394): AP-5 complex subunit beta-1 [K19022]
* AP5M1 (108306232): AP-5 complex subunit mu-1 [K19023]
* AP5S1 (108286780): AP-5 complex subunit sigma-1 [K19024]
* AP5Z1 (108308099): AP-5 complex subunit zeta-1 isoform X1 [K19025]
* SPG11 (108314929): spatacsin [K19026]
* ZFYVE26 (108283176): zinc finger FYVE domain-containing protein 26 isoform X1 [K19027]
* LITAF (108312184): lipopolysaccharide-induced tumor necrosis factor-alpha factor [K19363]
* VPS13C (108287646): vacuolar protein sorting-associated protein 13A/C [K19525]
* VPS13A (108314364): vacuolar protein sorting-associated protein 13A/C [K19525]
* SNAPIN (108292430): SNARE-associated protein Snapin [K20002]
* OSBPL1A (108282492): oxysterol-binding protein-related protein 1/2 [K20174]
* OSBPL2 (108285949): oxysterol-binding protein-related protein 1/2 [K20174]
* VPS11 (108300628): vacuolar protein sorting-associated protein 11 homolog isoform X1 [K20179]
* VPS16 (108286750): vacuolar protein sorting-associated protein 16 homolog isoform X1 [K20180]
* VPS18 (108306168): vacuolar protein sorting-associated protein 18 homolog [K20181]
* VPS33A (108315158): vacuolar protein sorting-associated protein 33A [K20182]
* VPS39 (108294420): vam6/Vps39-like protein isoform X1 [K20183]
* 108296861: vacuolar protein sorting-associated protein 41 [K20184]
* BLOC1S1 (108296789): biogenesis of lysosome-related organelles complex 1 subunit 1 [K20185]
* 108302462: biogenesis of lysosome-related organelles complex 1 subunit 1 [K20185]
* 108310718: biogenesis of lysosome-related organelles complex 1 subunit 1 [K20185]
* BLOC1S5 (108302979): biogenesis of lysosome-related organelles complex 1 subunit 5 [K20187]
* BLOC1S6 (108315807): biogenesis of lysosome-related organelles complex 1 subunit 6 [K20188]
* DTNBP1 (108298714): dysbindin [K20189]
* LAMTOR1 (108307520): ragulator complex protein LAMTOR1 [K20397]
* LAMTOR2 (108290219): ragulator complex protein LAMTOR2 [K20398]
* LAMTOR4 (108308011): ragulator complex protein LAMTOR4 [K20399]
* 108317527: ragulator complex protein LAMTOR4 [K20399]
* DEPTOR (108305935): DEP domain-containing mTOR-interacting protein [K20402]
* TTI1 (108291721): TELO2-interacting protein 1 homolog isoform X1 [K20403]
* OSBP (108282864): oxysterol-binding protein 1 [K20456]
* OSBPL7 (108281487): oxysterol-binding protein-related protein 3/6/7 [K20463]
* OSBPL3 (108303232): oxysterol-binding protein-related protein 3/6/7 [K20463]
* OSBPL6 (108307332): oxysterol-binding protein-related protein 3/6/7 [K20463]
* OSBPL5 (108288744): oxysterol-binding protein-related protein 5 [K20464]
* 108284269: KxDL motif-containing protein 1 [K20818]
* KXD1 (108284558): KxDL motif-containing protein 1 [K20818]
* BORCS5 (108303968): BLOC-1 related complex subunit 5 [K20819]
* BORCS6 (108306534): BLOC-1 related complex subunit 6 [K20820]
* BORCS7 (108306251): BLOC-1 related complex subunit 7 [K20821]
* BORCS8 (108284581): BLOC-1 related complex subunit 8 [K20822]
* SLC11A2 (108316004): natural resistance-associated macrophage protein 2 [K21398]
* FIG4 (108281738): polyphosphoinositide phosphatase isoform X1 [K22913; EC 3.1.3.-]
* PLEKHM1 (108318322): pleckstrin homology domain-containing family M member 1 isoform X1 [K23282]
* OSTM1 (108314724): osteopetrosis-associated transmembrane protein 1 (chloride channel 7 beta subunit) [K23863]
* DMXL2 (108286662): rabconnectin-3a [K24155]
* DMXL1 (108306796): rabconnectin-3a [K24155]
* ROGDI (108287534): protein rogdi [K24628]
* 108282193: rabconnectin-3b [K24738]
* TMEM175 (108311547): TMEM175 potassium channel family protein [K24915]
* NCOA7 (108307844): nuclear receptor coactivator 7 [K25442]
* LYSET (108316851): lysosomal enzyme trafficking factor [K26747]
* GPR155 (108311007): lysosomal cholesterol signaling protein [K28455]
